Organism: Selaginella moellendorffii
Source: MapMan bin assignment (PLAZA 5.0)

Genes assigned to this bin (1):
- SMO174G0113

MapMan bin: RNA biosynthesis > RNA polymerase II-dependent transcription > transcription co-activation > MEDIATOR complex > tail module > component MED2/MED29/MED32
Identifier: 15.3.4.4.3.1
Parent bin: RNA biosynthesis > RNA polymerase II-dependent transcription > transcription co-activation > MEDIATOR complex > tail module
